Organism: Pomacea canaliculata. Proteins placed by automatic annotation (unreviewed entries).

Sub-pathway: L-arginine from L-ornithine and carbamoyl phosphate
Step 2 of 3: argininosuccinate synthase (EC 6.3.4.5). Genes: C0Q70_18110 (A0A2T7NMB4)
  L-citrulline + L-aspartate + ATP = 2-(N(omega)-L-arginino)succinate + AMP + diphosphate + H(+) [RHEA:10932]

Not placed at a step:
Other members. Genes: C0Q70_18115 (A0A2T7NMC7)

Pathway: L-arginine biosynthesis (amino-acid biosynthesis) in Pomacea canaliculata.
